Organism: Oryza barthii

Inferred computationally, by protein orthology, from the curated rice pathway; names of forms and residue numbers follow that pathway's proteins.

Steps (the source gives no order):

Step 1: Binding of IPA1 and TBA1
Reaction: OBART08G20010 -> TB1:IPA1 (SPL14)
Compartment: nucleoplasm
Where:
  TB1:IPA1 (SPL14) = complex of OBART08G20010

Step 2: Binding of SUB1A with SAB22
Reaction: OBART01G06430 + OBART01G14770 -> SUB1A TF:SAB2
Compartment: nucleoplasm
Where:
  SUB1A TF:SAB2 = complex of OBART01G06430, OBART01G14770

Step 3: Binding of SUB1A with SAB22
Reaction: OBART01G06430 + OBART12G03870 -> SUB1A TF:SAB22
Compartment: nucleoplasm
Where:
  SUB1A TF:SAB22 = complex of OBART01G06430, OBART12G03870

Participating genes (4): OBART01G06430, OBART01G14770, OBART08G20010, OBART12G03870

Pathway: Underwater shoot and internode elongation
Plant Reactome R-OBA-9030908; GO: response to water (GO:0009415)

Part of: Response to submergence